Organism: Plasmodium falciparum

Inferred computationally, by protein orthology, from the curated human pathway; names of forms and residue numbers follow that pathway's proteins.

Steps (the source gives no order):

1. ABCG2 transports Cipro from intestinal cell to extracellular space
Inputs: Cipro [cytosol] + ATP [cytosol] + H2O [cytosol]
Outputs: Cipro [extracellular region] + PI [cytosol] + ADP [cytosol]
Catalysed by: ABCG2 tetramer [apical plasma membrane], ATPase-coupled transmembrane transporter activity (EC 7.2.2)
Where:
  Cipro = ciprofloxacin zwitterion
  PI = 1-phosphatidyl-1D-myo-inositol(1-)
  ABCG2 tetramer = complex of 4 HC-ABCG2 (PF3D7_1426500)
  HC-ABCG2 (PF3D7_1426500): with L-cystine (cross-link) at 603
References, PMID: 11877335, 15716365, 18200507, 9283689, 21930826

2. ABCG2 transports Cipro from hepatic cell to extracellular space
Inputs: ATP [cytosol] + Cipro [cytosol] + H2O [cytosol]
Outputs: Cipro [extracellular region] + PI [cytosol] + ADP [cytosol]
Catalysed by: ABCG2 tetramer [apical plasma membrane], ATPase-coupled transmembrane transporter activity (EC 7.2.2)
References, PMID: 15901800, 18200507, 17639028

Participating genes (1): PF3D7_1426500

Name of the pathway: Ciprofloxacin ADME
Reactome R-PFA-9793528

Part of: Drug ADME

References, PMID: 2390430, 20602455, 1293050, 15771225, 3292209, 2369809, 2549606